Cytoskeleton organisation > microtubular network > microtubule Tubulin heterodimer formation > gamma-Tubulin Ring Complex (gamma-TuRC) > regulatory component GCP-WD/NEDD1
Triticum turgidum, MapMan bin assignment (PLAZA 5.0)

Identifier: 20.1.2.1.7
Parent bin: Cytoskeleton organisation > microtubular network > microtubule Tubulin heterodimer formation > gamma-Tubulin Ring Complex (gamma-TuRC)

Genes assigned to this bin (2):
- TRITD5Av1G126630
- TRITD5Bv1G105960
